Pathway: Proteasome - Micromonospora craniellae
KEGG pathway mcra03050
Organism: Micromonospora craniellae (Prokaryotes > Bacteria > Actinomycetota > Micromonospora)
The steps and any description are KEGG's general ones. This genome's genes are matched to them by orthology.
Class: Genetic Information Processing > Folding, sorting and degradation

The proteasome is a protein-destroying apparatus involved in many essential cellular functions, such as regulation of cell cycle, cell differentiation, signal transduction pathways, antigen processing for appropriate immune responses, stress signaling, inflammatory responses, and apoptosis. It is capable of degrading a variety of cellular proteins in a rapid and timely fashion and most substrate proteins are modified by ubiquitin before their degradation by the proteasome. The proteasome is a large protein complex consisting of a proteolytic core called the 20S particle and ancillary factors that regulate its activity in various ways. The most common form is the 26S proteasome containing one 20S core particle and two 19S regulatory particles that enable the proteasome to degrade ubiquitinated proteins by an ATP-dependent mechanism. Another form is the immunoproteasome containing two 11S regulatory particles, PA28 alpha and PA28 beta, which are induced by interferon gamma under the conditions of intensified immune response. Other regulatory particles include PA28 gamma and PA200. Although PA28 gamma also belongs to a family of activators of the 20S proteasome, it is localized within the nucleus and forms a homoheptamer. PA28 gamma has been implicated in the regulation of cell cycle progression and apoptosis. PA200 has been identified as a large nuclear protein that stimulates proteasomal hydrolysis of peptides.

Genes:
arc (ID554_27440): proteasome ATPase [K13527]
prcA (ID554_27465): proteasome subunit alpha [K03432; EC 3.4.25.1]
ID554_09165: proteasome protein [K03433; EC 3.4.25.1]
prcB (ID554_27460): proteasome subunit beta [K03433; EC 3.4.25.1]
